ecModel_batch (Yeast-Species-GEMs, ec_Lachancea_thermotolerans_GEM): Folate biosynthesis
Organism: Lachancea thermotolerans
12 reactions and 7 genes.

1. 4-amino-4-deoxychorismate synthase, EC 2.6.1.85
   chorismate + L-glutamine => 4-amino-4-deoxychorismate + L-glutamate  (cytoplasm)
   Genes: ABZ1

2. dihydrofolate synthase (No1)
   7,8-dihydropteroate + ATP + L-glutamate + 0.022878 prot_C5DGE5 => ADP + dihydrofolic acid + H+ + phosphate  (cytoplasm)
   Genes: FOL3

3. dihydrofolate reductase, EC 1.5.1.3
   dihydrofolic acid + H+ + NADPH => NADP(+) + THF  (cytoplasm)
   Genes: DFR1

4. tetrahydrofolate:L-glutamate gamma-ligase (ADP-forming) (No1)
   ATP + L-glutamate + THF + 0.00013889 prot_C5DEZ7 => 5,6,7,8-tetrahydrofolyl-L-glutamic acid + ADP + H+ + phosphate  (cytoplasm)
   Genes: MET7

5. tetrahydrofolate:L-glutamate gamma-ligase (ADP-forming) (reversible) (No1)
   5,6,7,8-tetrahydrofolyl-L-glutamic acid + ADP + H+ + phosphate + 0.00013889 prot_C5DEZ7 => ATP + L-glutamate + THF  (cytoplasm)
   Genes: MET7

6. dihydrofolate reductase, EC 1.5.1.3
   dihydrofolic acid + H+ + NADPH => NADP(+) + THF  (mitochondrion)
   Genes: DFR1

7. dihydroneopterin aldolase, EC 2.5.1.15, 2.7.6.3, 4.1.2.25
   7,8-dihydroneopterin => 2-amino-6-(hydroxymethyl)-7,8-dihydropteridin-4-ol + glycolaldehyde  (mitochondrion)
   Genes: FOL1

8. 2-amino-4-hydroxy-6-hydroxymethyldihydropteridine diphosphokinase, EC 2.5.1.15, 2.7.6.3, 4.1.2.25
   2-amino-6-(hydroxymethyl)-7,8-dihydropteridin-4-ol + ATP => (2-amino-4-hydroxy-7,8-dihydropteridin-6-yl)methyl trihydrogen diphosphate + AMP + H+  (mitochondrion)
   Genes: FOL1

9. dihydropteroate synthase, EC 2.5.1.15, 2.7.6.3, 4.1.2.25
   (2-amino-4-hydroxy-7,8-dihydropteridin-6-yl)methyl trihydrogen diphosphate + 4-aminobenzoate => 7,8-dihydropteroate + diphosphate  (mitochondrion)
   Genes: FOL1

10. dihydropteroate synthase, EC 2.5.1.15, 2.7.6.3, 4.1.2.25
   2-amino-6-(hydroxymethyl)-7,8-dihydropteridin-4-ol + 4-aminobenzoate => 7,8-dihydropteroate + H2O  (mitochondrion)
   Genes: FOL1

11. GTP cyclohydrolase I, EC 3.5.4.16
   GTP + H2O => 7,8-dihydroneopterin 3'-triphosphate + formate + H+  (cytoplasm)
   Genes: FOL2

12. GTP cyclohydrolase II, EC 3.5.4.25
   GTP + 3 H2O => 2,5-diamino-4-hydroxy-6-(5-phosphoribosylamino)pyrimidine + diphosphate + formate + 2 H+  (cytoplasm)
   Genes: RIB1

Genes: FOL1, ABZ1, DFR1, FOL2, RIB1, FOL3, MET7